Organism: Mus musculus
Source: Rat Genome Database disease ontology annotations
Evidence codes: ISO sequence orthology

Genes annotated directly (2):
- Bmpr2 (bone morphogenetic protein receptor type 2): ISO from OMIM; ISO from ClinVar PMID:10903931
- Eif2ak4 (eukaryotic translation initiation factor 2 alpha kinase 4): ISO from ClinVar PMID:24033266

Disease: pulmonary venoocclusive disease 1
A pulmonary venoocclusive disease that has material basis in heterozygous mutation in the BMPR2 gene on chromosome 2q33.
Identifier: DOID:0081268
Synonyms: pulmonary veno-occlusive disease 1; pulmonary venoocclusive disease 1, autosomal dominant; PVOD1
Parent terms: is a autosomal dominant disease; is a pulmonary venoocclusive disease
